Protein biosynthesis > organelle machinery > plastidial ribosome > large ribosomal subunit proteome > component psRPL17
Phyllostachys edulis, MapMan bin assignment (PLAZA 5.0)

Identifier: 17.7.2.1.15
Parent bin: Protein biosynthesis > organelle machinery > plastidial ribosome > large ribosomal subunit proteome

Genes assigned to this bin (2):
- PH02Gene29162
- PH02Gene34767
